Target: Agxt2
Organism: Mus musculus (translated from human by orthology)
Identifier: H7BWY3

Regulation collected from pathway and interaction resources:
- Ar (Androgen receptor) regulates transcription of Agxt2 [HTRIdb; PMID 20610535]